# Secondary metabolism > phenolics > flavonoid biosynthesis > anthocyanidins

Organism: Durio zibethinus
Source: MapMan bin assignment (PLAZA 5.0)

Secondary metabolism > phenolics > flavonoid biosynthesis > anthocyanidins > dihydroflavonol 4-reductase (3):
- Duzib116G0791
- Duzib116G0140
- Duzib093G1615

Secondary metabolism > phenolics > flavonoid biosynthesis > anthocyanidins > anthocyanidin synthase (3):
Duzib084G0070, Duzib068G0037, Duzib205G0572

Secondary metabolism > phenolics > flavonoid biosynthesis > anthocyanidins > anthocyanidin reductase (1):
Duzib192G0842

Secondary metabolism > phenolics > flavonoid biosynthesis > anthocyanidins > leucoanthocyanidin reductase (3):
- Duzib084G0341
- Duzib205G0417
- Duzib251G0057

Identifier: 9.2.2.10
Parent bin: Secondary metabolism > phenolics > flavonoid biosynthesis
Child terms with annotated genes: Secondary metabolism > phenolics > flavonoid biosynthesis > anthocyanidins > dihydroflavonol 4-reductase (3); Secondary metabolism > phenolics > flavonoid biosynthesis > anthocyanidins > anthocyanidin synthase (3); Secondary metabolism > phenolics > flavonoid biosynthesis > anthocyanidins > anthocyanidin reductase (1); Secondary metabolism > phenolics > flavonoid biosynthesis > anthocyanidins > leucoanthocyanidin reductase (3)
